Streptomycin biosynthesis - Candidatus Njordibacter sp. Uisw_002
KEGG pathway njo00521
Organism: Candidatus Njordibacter sp. Uisw_002 (Prokaryotes > Bacteria > other Gammaproteobacteria > Njordibacter)
Projected from a reference pathway through KEGG orthologs, so not all of it need apply to this organism.
Only part of this genome's gene assignments is listed here.
Class: Metabolism > Biosynthesis of other secondary metabolites

## dTDP-L-Rha biosynthesis, Glc-1P => dTDP-L-Rha (module M00793, complete in this genome)
(1) D-Glucose 1-phosphate => dTDP-glucose. dTTP + D-Glucose 1-phosphate <=> Diphosphate + dTDP-glucose (R02328, EC 2.7.7.24). Catalysed by glucose-1-phosphate thymidylyltransferase: rfbA (ABXT42_08460).
(2) dTDP-glucose => dTDP-4-oxo-6-deoxy-D-glucose. dTDP-glucose <=> dTDP-4-oxo-6-deoxy-D-glucose + H2O (R06513, EC 4.2.1.46). Catalysed by dTDP-glucose 4,6-dehydratase: rfbB (ABXT42_08465).
(3) dTDP-4-oxo-6-deoxy-D-glucose <=> dTDP-4-dehydro-beta-L-rhamnose (R06514, EC 5.1.3.13). Catalysed by dTDP-4-dehydrorhamnose 3,5-epimerase: rfbC (ABXT42_08455).
(4) dTDP-4-dehydro-beta-L-rhamnose => dTDP-L-rhamnose. dTDP-L-rhamnose + NADP+ <=> dTDP-4-dehydro-beta-L-rhamnose + NADPH + H+ (R02777, EC 1.1.1.133). Catalysed by dTDP-4-dehydrorhamnose reductase: rfbD (ABXT42_01935), rfbD (ABXT42_08450).

## Further reactions
  D-Glucose 1-phosphate <=> D-Glucose 6-phosphate (R08639, EC 5.4.2.2). Catalysed by phosphomannomutase / phosphoglucomutase: ABXT42_00345.
  1D-myo-Inositol 3-phosphate => myo-Inositol. 1D-myo-Inositol 3-phosphate + H2O <=> myo-Inositol + Orthophosphate (R01187, EC 3.1.3.25). Catalysed by myo-inositol-1(or 4)-monophosphatase: ABXT42_10185.
  myo-Inositol => 2,4,6/3,5-Pentahydroxycyclohexanone. myo-Inositol + NAD+ <=> 2,4,6/3,5-Pentahydroxycyclohexanone + NADH + H+ (R01183, EC 1.1.1.18). Catalysed by myo-inositol 2-dehydrogenase / D-chiro-inositol 1-dehydrogenase: iolG (ABXT42_03745), iolG (ABXT42_08115).
  D-Glucose => D-Glucose 6-phosphate. ATP + D-Glucose <=> ADP + D-Glucose 6-phosphate (R00299, EC 2.7.1.2). Catalysed by glucokinase: glk (ABXT42_09660).

## Modules complete in this genome
  dTDP-L-Rha biosynthesis, Glc-1P => dTDP-L-Rha (M00793)
